A KEGG organism pathway
Organism: Sulfitobacter mediterraneus (Prokaryotes > Bacteria > Alphaproteobacteria > Sulfitobacter)
Projected from a reference pathway through KEGG orthologs, so not all of it need apply to this organism.

Reactions
  L-Tyrosine <=> 3-(4-Hydroxyphenyl)pyruvate. L-Tyrosine + 2-Oxoglutarate <=> 3-(4-Hydroxyphenyl)pyruvate + L-Glutamate (R00734, EC 2.6.1.1, 2.6.1.9). Catalysed by aspartate aminotransferase: JNX03_07585, JNX03_16620, JNX03_20230; aspartate aminotransferase: JNX03_12165; histidinol-phosphate aminotransferase: JNX03_00885, JNX03_09765.
  Prephenate => 3-(4-Hydroxyphenyl)pyruvate. Prephenate + NAD+ <=> 3-(4-Hydroxyphenyl)pyruvate + CO2 + NADH + H+ (R01728, EC 1.3.1.12). Catalysed by cyclohexadieny/prephenate dehydrogenase: JNX03_09760.

This pathway is Novobiocin biosynthesis - Sulfitobacter mediterraneus.
KEGG pathway smed00401
Class: Metabolism > Biosynthesis of other secondary metabolites
